Fatty acid biosynthesis in bacterium OL-1 (metagenomic species pangenome msp_0662)
Subsystem of Gut microbiome atlas model msp_0662, a genome-scale metabolic model of bacterium OL-1 (metagenomic species pangenome msp_0662). It holds 31 reactions.
The model file names no subsystems; reactions are grouped by the subsystem or pathway that their identifiers have in BiGG, VMH, KEGG or MetaCyc, so a group may be only a fragment of its pathway.

1. Acetyl-CoA:carbon-dioxide ligase (ADP-forming), EC 6.4.1.2
   ATP + Acetyl-CoA + H2CO3 <=> ADP + Phosphate + H+ + Malonyl-CoA  (cytosol)

2. (3R)-3-Hydroxybutanoyl-[acyl-carrier-protein] hydro-lyase, EC 4.2.1.58
   (R)-3-Hydroxybutanoyl-[acyl-carrier protein] <=> H2O + But-2-enoyl-[acyl-carrier protein]  (cytosol)

3. (3R)-3-Hydroxybutanoyl-[acyl-carrier protein]:NADP+ oxidoreductase, EC 1.1.1.100, 2.3.1.85, 2.3.1.86
   NADP + (R)-3-Hydroxybutanoyl-[acyl-carrier protein] <=> NADPH + H+ + Acetoacetyl-ACP  (cytosol)

4. Octanoyl-[acyl-carrier protein]:malonyl-[acyl-carrier-protein], EC 2.3.1.41, 2.3.1.85, 2.3.1.86, 2.3.1.179, 2.3.1.180
   H+ + Octanoyl-ACP + Malonyl-acyl-carrierprotein- => CO2 + 3-oxodecanoyl-acp + ACP  (cytosol)

5. (3R)-3-Hydroxydecanoyl-[acyl-carrier-protein]:NADP+ oxidoreductase, EC 1.1.1.100, 2.3.1.85, 2.3.1.86
   NADPH + H+ + 3-oxodecanoyl-acp => NADP + (R)-3-Hydroxydecanoyl-[acyl-carrier protein]  (cytosol)

6. (3R)-3-Hydroxybutanoyl-[acyl-carrier-protein] hydro-lyase, EC 2.3.1.85, 2.3.1.86, 4.2.1.58, 4.2.1.60, 4.2.1.61
   (R)-3-Hydroxydecanoyl-[acyl-carrier protein] <=> H2O + (2E)-Decenoyl-[acp]  (cytosol)

7. Tetradecanoyl-[acyl-carrier protein]:malonyl-[acyl-carrier-protein], EC 2.3.1.41, 2.3.1.85, 2.3.1.86, 2.3.1.179, 2.3.1.180
   H+ + Myristoyl-ACP + Malonyl-acyl-carrierprotein- => CO2 + 3-oxohexadecanoyl-acp + ACP  (cytosol)

8. (3R)-3-Hydroxypalmitoyl-[acyl-carrier-protein]:NADP+ oxidoreductase, EC 1.1.1.100, 2.3.1.85, 2.3.1.86
   NADPH + H+ + 3-oxohexadecanoyl-acp => NADP + R-3-hydroxypalmitoyl-acyl-carrierprotein-  (cytosol)

9. (3R)-3-Hydroxypalmitoyl-[acyl-carrier-protein] hydro-lyase, EC 2.3.1.85, 2.3.1.86, 4.2.1.61
   R-3-hydroxypalmitoyl-acyl-carrierprotein- <=> H2O + (2E)-Hexadecenoyl-[acp]  (cytosol)

10. dodecanoyl-[acyl-carrier-protein]:malonyl-[acyl-carrier-protein], EC 2.3.1.41, 2.3.1.85, 2.3.1.86, 2.3.1.179, 2.3.1.180
   H+ + Dodecanoyl-ACP + Malonyl-acyl-carrierprotein- => CO2 + 3-oxotetradecanoyl-acp + ACP  (cytosol)

11. (3R)-3-Hydroxytetradecanoyl-[acyl-carrier-protein]:NADP+, EC 1.1.1.100, 2.3.1.85, 2.3.1.86
   NADPH + H+ + 3-oxotetradecanoyl-acp => NADP + HMA  (cytosol)

12. (3R)-3-Hydroxypalmitoyl-[acyl-carrier-protein] hydro-lyase, EC 2.3.1.85, 2.3.1.86, 4.2.1.61
   HMA <=> H2O + (2E)-Tetradecenoyl-[acp]  (cytosol)

13. butyryl-[acyl-carrier protein]:malonyl-[acyl-carrier-protein], EC 2.3.1.41, 2.3.1.85, 2.3.1.86, 2.3.1.179, 2.3.1.180
   H+ + Butyryl-ACP + Malonyl-acyl-carrierprotein- => CO2 + 3-Oxohexanoyl-[acp] + ACP  (cytosol)

14. (3R)-3-Hydroxyhexanoyl-[acyl-carrier-protein]:NADP+ oxidoreductase, EC 1.1.1.100, 2.3.1.85, 2.3.1.86
   NADPH + H+ + 3-Oxohexanoyl-[acp] => NADP + D-3-Hydroxyhexanoyl-[acp]  (cytosol)

15. (3R)-3-Hydroxybutanoyl-[acyl-carrier-protein] hydro-lyase, EC 2.3.1.85, 2.3.1.86, 4.2.1.58
   D-3-Hydroxyhexanoyl-[acp] <=> H2O + (2E)-Hexenoyl-[acp]  (cytosol)

16. Acyl-[acyl-carrier-protein]:malonyl-[acyl-carrier-protein], EC 2.3.1.41, 2.3.1.85, 2.3.1.86, 2.3.1.179, 2.3.1.180
   H+ + Malonyl-acyl-carrierprotein- + Acetyl-ACP => CO2 + Acetoacetyl-ACP + ACP  (cytosol)

17. Decanoyl-[acyl-carrier protein]:malonyl-[acyl-carrier-protein], EC 2.3.1.41, 2.3.1.85, 2.3.1.86, 2.3.1.179, 2.3.1.180
   H+ + Decanoyl-ACP + Malonyl-acyl-carrierprotein- => CO2 + 3-oxododecanoyl-acp + ACP  (cytosol)

18. (3R)-3-Hydroxydodecanoyl-[acyl-carrier-protein]:NADP+ oxidoreductase, EC 1.1.1.100, 2.3.1.85, 2.3.1.86
   NADPH + H+ + 3-oxododecanoyl-acp => NADP + D-3-Hydroxydodecanoyl-[acp]  (cytosol)

19. (3R)-3-Hydroxybutanoyl-[acyl-carrier-protein] hydro-lyase, EC 2.3.1.85, 2.3.1.86, 4.2.1.58, 4.2.1.60, 4.2.1.61
   D-3-Hydroxydodecanoyl-[acp] <=> H2O + (2E)-Dodecenoyl-[acp]  (cytosol)

20. hexanoyl-[acyl-carrier protein]:malonyl-[acyl-carrier-protein], EC 2.3.1.41, 2.3.1.85, 2.3.1.86, 2.3.1.179, 2.3.1.180
   H+ + Hexanoyl-ACP + Malonyl-acyl-carrierprotein- => CO2 + 3-oxooctanoyl-acp + ACP  (cytosol)

21. (3R)-3-Hydroxyoctanoyl-[acyl-carrier-protein]:NADP+ oxidoreductase, EC 1.1.1.100, 2.3.1.85, 2.3.1.86
   NADPH + H+ + 3-oxooctanoyl-acp => NADP + (R)-3-Hydroxyoctanoyl-[acyl-carrier protein]  (cytosol)

22. (3R)-3-Hydroxybutanoyl-[acyl-carrier-protein] hydro-lyase, EC 2.3.1.85, 2.3.1.86, 4.2.1.58, 4.2.1.59, 4.2.1.61
   (R)-3-Hydroxyoctanoyl-[acyl-carrier protein] <=> H2O + (2E)-Octenoyl-[acp]  (cytosol)

23. Oleoyl-[acyl-carrier-protein] hydrolase, EC 2.3.1.85, 3.1.2.14
   H2O + hexadecanoyl-acp => H+ + Palmitate + ACP  (cytosol)

24. Palmitate:CoA ligase (AMP-forming), EC 6.2.1.3
   ATP + CoA + H+ + Palmitate => PPi + AMP + Palmitoyl-CoA  (cytosol)

25. Dodecanoyl-[acyl-carrier-protein] hydrolase, EC 3.1.2.21, 3.1.2.14
   H2O + Dodecanoyl-ACP => H+ + ddca + ACP  (cytosol)

26. 3oxoacyl-acp reductase (c18:0), EC 1.1.1.100
   NADPH + H+ + 3-Oxostearoyl-[acp] => NADP + 3-Hydroxystearoyl-[acp]  (cytosol)

27. 3hydroxyacyl-acp dehydratase (c18:0), EC 4.2.1.-
   H2O + (2E)-Octadecenoyl-[acp] => 3-Hydroxystearoyl-[acp]  (cytosol)

28. fatty-acyl-ACP hydrolase, EC 3.1.2.14, 3.1.2.-
   H2O + Decanoyl-ACP => H+ + Decanoate + ACP  (cytosol)

29. fatty-acyl-ACP hydrolase, EC 3.1.2.14
   H2O + Myristoyl-ACP => H+ + Myristic acid + ACP  (cytosol)

30. fatty-acyl-ACP hydrolase, EC 3.1.2.14, 3.1.2.-
   H2O + Octanoyl-ACP => H+ + octanoate + ACP  (cytosol)

31. fatty-acyl-ACP hydrolase, EC 3.1.2.14
   H2O + Octadecanoyl-ACP => H+ + ocdca + ACP  (cytosol)